Organism: Nitrosomonas ureae. Proteins placed by automatic annotation (unreviewed entries).

Sub-pathway: 7,8-dihydroneopterin triphosphate from GTP
Step 1 of 1: GTP cyclohydrolase I (EC 3.5.4.16). Genes: folE2 (SAMN05216406_10340, A0A1H9CEB8)
  GTP + H2O = 7,8-dihydroneopterin 3'-triphosphate + formate + H(+) [RHEA:17473]

Pathway: 7,8-dihydroneopterin triphosphate biosynthesis (cofactor biosynthesis) in Nitrosomonas ureae.
